rosmarinic acid biosynthesis I

Organism: Arabidopsis halleri
Source: AhalleriCyc enzyme list, placed on PMN pathways by enzyme name (computationally predicted pathway/genome database)

Steps:
1. L-phenylalanine => trans-cinnamate + ammonium (EC 4.3.1.25, 4.3.1.24; PHENYLALANINE-AMMONIA-LYASE-RXN)
   enzyme: phenylalanine ammonia-lyase, encoded by Ah4G23920, Ah3G11290, Ah5G23180
2. H+ + trans-cinnamate + dioxygen + NADPH => H2O + NADP+ + 4-coumarate (EC 1.14.13.11; TRANS-CINNAMATE-4-MONOOXYGENASE-RXN)
   enzyme: cinnamate 4-hydroxylase, encoded by Ah4G15480
3. 4-coumarate + coenzyme A + ATP => (E)-4-coumaroyl-CoA + AMP + diphosphate (EC 6.2.1.12; 4-COUMARATE--COA-LIGASE-RXN)
   enzyme: 4-coumarate--CoA ligase, encoded by Ah1G50220, Ah6G39870, Ah3G25850, Ah3G25860, Ah2G13360
4. (R+)-3-(4-hydroxyphenyl)lactate + (E)-4-coumaroyl-CoA => 4-coumaroyl-4'-hydroxyphenyllactate + coenzyme A (EC 2.3.1.-; RXN-7626)
   no enzyme is linked to this step in the database
5. 4-coumaroyl-4'-hydroxyphenyllactate + a reduced [NADPH-hemoprotein reductase] + dioxygen => 4-coumaroyl-3',4'-dihydroxyphenyllactate + an oxidized [NADPH-hemoprotein reductase] + H2O (EC 1.14.14.-; RXN-7630)
   no enzyme is linked to this step in the database
6. 4-coumaroyl-3',4'-dihydroxyphenyllactate + a reduced [NADPH-hemoprotein reductase] + dioxygen => rosmarinate + an oxidized [NADPH-hemoprotein reductase] + H2O (EC 1.14.14.-; RXN-7631)
   no enzyme is linked to this step in the database
7. 4-coumaroyl-4'-hydroxyphenyllactate + a reduced [NADPH-hemoprotein reductase] + dioxygen => caffeoyl-4'-hydroxyphenyllactate + an oxidized [NADPH-hemoprotein reductase] + H2O (EC 1.14.14.-; RXN-7628)
   no enzyme is linked to this step in the database
   follows step 4
8. caffeoyl-4'-hydroxyphenyllactate + a reduced [NADPH-hemoprotein reductase] + dioxygen => rosmarinate + an oxidized [NADPH-hemoprotein reductase] + H2O (EC 1.14.14.-; RXN-7629)
   no enzyme is linked to this step in the database
9. L-tyrosine + 2-oxoglutarate <=> 3-(4-hydroxyphenyl)pyruvate + L-glutamate (EC 2.6.1.1, 2.6.1.57, 2.6.1.5, 2.6.1.27; TYROSINE-AMINOTRANSFERASE-RXN)
   enzyme: tyrosine aminotransferase, encoded by Ah2G21430, Ah2G33240, Ah4G20120, Ah7G35000, Ah8G15760, Ah8G19070
10. 3-(4-hydroxyphenyl)pyruvate + NAD(P)H + H+ => (R+)-3-(4-hydroxyphenyl)lactate + NAD(P)+ (EC 1.1.1.237; 1.1.1.222-RXN)
   no enzyme is linked to this step in the database

Genes (15): Ah4G23920, Ah3G11290, Ah5G23180, Ah4G15480, Ah1G50220, Ah6G39870, Ah3G25850, Ah3G25860, Ah2G13360, Ah2G21430, Ah2G33240, Ah4G20120, Ah7G35000, Ah8G15760, Ah8G19070

Identifier: PWY-5048
Pathway class: Rosmarinate Biosynthesis
Part of: superpathway of rosmarinic acid biosynthesis
Linked pathways: L-tyrosine -> rosmarinic acid biosynthesis II -> L-tyrosine biosynthesis II
Expected taxonomic range: Tracheophyta
Expected taxonomic range: Tracheophyta
References: PMID 12482446, 12721853, 16133208, 11943155, 5484678, 15284489

Summary (from the reference record of this pathway):
General background: Rosmarinic acid (RA) is an ester of caffeic acid and 3,4-dihydrophenyllactic acid and is widely spread in species of the Lamiaceae and Boraginaceae [PMID 12482446] but also occurs in lower plants such as ferns and hornworts [PMID 12721853]. Beside rosmarinic acid its 3'-O-β-glucoside (rosmarinic acid 3'-O-β-glucoside) has been identified in the hornwort Anthoceros agrestis [PMID 16133208] accumulating up to 1% of the cell dry weight. Other rosmarinic acid derivatives of biological importance are lithospermic acid, a conjugate of rosmarinic acid and caffeic acid, and lithospermic acid B a dimer of rosmarinic acid [PMID 12482446]. The biosynthesis of rosmarinic acid has been extensively studied for two reasons. Rosmarinic acid has been shown to be a useful compound with regard to medicine virtue and as food additive. In addition, RA is considered as a preformed, constitutively accumulated compound involved in the defense against microbes. The other reason was the challenge to unravel the interesting biosynthesis consisting of two parallel biosynthetic pathways that have to be regulated in a coordinated manner [PMID 11943155]. About the pathway: The first report about the biosynthetic route of rosmarinic acid was published in 1970 [PMID 5484678] demonstrating the involvement of two aromatic amino acids, L-tyrosine and L-phenylalanine in the biogenesis of rosmarinate. Since then the entire pathway has been elucidated, mostly in Coleus blumei (syn. Solenostemon scutellarioides - Lamiaceae family) including most of the involved enzymatic steps. Coumaroyl-CoA is one of the essential components being used for the assembly of rosmarinic acid. It is derived from L-phenylalanine in three well characterized enzymatic steps in plants catalyzed by L-phenylalanine-ammonia-lyase (PAL), cinnamic acid 4-hydroxylase (C4H) and 4-coumaric acid-CoA ligase (4CL) (compare phenylpropanoid biosynthesis, initial reactions). Some of those enzymes have been purified from lower plants like hornworts as well [PMID 12721853] indicating that the general biosynthetic route of rosmarinic acid seems to be identical in higher and lower plants. The other metabolic branch contributing to the biosynthesis of RA originates from L-tyrosine resulting in the formation of 4-hydroxyphenyllactate (4HPL). The two moieties of the parallel pathways are connected by rosmarinic acid synthase (RAS) catalyzing a transesterification reaction. The RAS accepted caffeoyl-CoA and 3,4-dihydroxyphenyllactic acid (DHPL) resulting in the formation of rosmarinic acid. It should be noted that only the R(+)-stereoisomer of 3,4-dihydroxyphenyllactic acid is accepted by the RAS. On the other side 4-coumaroyl-CoA and either DHPL or its monohydroxylated isomer, 4-hydroxyphenyllactic acid (pHPL) was converted to their corresponding coumaroyl-hydroxyphenyllactates. The enzymatic capability of RAS and the precedent enzyme hydroxypuruvate reductase [PMID 15284489] to accept different substrates (mono- or dihydroxylated forms of phenyllactates/phenylacetates) prompted the proposition for a potential second biosynthetic route for RA (rosmarinic acid biosynthesis II). The last steps in this pathway are catalyzed by two cytochrome P450 dependent monooxygenases introducing hydroxyl groups to the 3- and 3'-position of 4-coumaroyl-4'-hydroxyphenyllactate [PMID 11943155]. Whereas the 3-hydroxylation of this hydroxycinnamic acid ester has been established the 3'-hydroxylation has yet to be fully characterized.
